Pyridoxal phosphate biosynthesis in Paludicola MB14-C6

Genome GCF_030908625.1 (Clostridia); 3 of 8 orthologous groups present.

- PdxB, 4-phosphoerythronate dehydrogenase (COG1052; EC 1.1.1.290): RBG61_RS06320 (WP_307946852.1, 320 aa)
  4-phospho-D-erythronate + NAD(+) = (R)-3-hydroxy-2-oxo-4-phosphooxybutanoate + NADH + H(+)
- dxs, Deoxyxylulose-5-phosphate synthase (COG1154; EC 2.2.1.7): RBG61_RS13755 (WP_307944436.1, 615 aa)
  D-glyceraldehyde 3-phosphate + pyruvate + H(+) = 1-deoxy-D-xylulose 5-phosphate + CO2
- pdxK, Pyridoxal/pyridoxine/pyridoxamine kinase (COG2240; EC 2.7.1.35): RBG61_RS10465 (WP_307943242.1, 286 aa)
  pyridoxal + ATP = pyridoxal 5'-phosphate + ADP + H(+)
Not found in this genome: pdxA (COG1995), pdxJ (COG0854), pdxH (COG0259), SNZ1 (COG0214), SNZ2 (COG0311)
